Organism: Leptospira noumeaensis. Proteins placed by automatic annotation (unreviewed entries).

Member: purine-nucleoside phosphorylase (EC 2.4.2.1). Genes: mtnP (EHQ24_11705, A0A4R9I7F9)
  a purine D-ribonucleoside + phosphate = a purine nucleobase + alpha-D-ribose 1-phosphate [RHEA:19805]

Pathway: purine nucleoside salvage (purine metabolism) in Leptospira noumeaensis.
